Organism: Vigna angularis

Inferred computationally, by protein orthology, from the curated rice pathway; names of forms and residue numbers follow that pathway's proteins.

Steps:

Reaction 1: trans->(E)-beta-caryophyllene+diphosphate
Equation: FAPP -> PPi + (E)-beta-caryophyllene
Compartment: plastid stroma
Enzyme or catalyst: LR48_Vigan05g034400, carbon-oxygen lyase activity, acting on phosphates (EC 4.2.3)
Where:
  FAPP = 2-trans,6-trans-farnesyl diphosphate(3-)
  (E)-beta-caryophyllene = (-)-beta-caryophyllene

Participating genes (1): LR48_Vigan05g034400

Pathway: Oleoresin sesquiterpene volatiles biosynthesis
Plant Reactome R-VAN-1119328; GO: sesquiterpene biosynthetic process (GO:0051762)

Part of: Secondary metabolism